Organism: Salinispira pacifica L21-RPul-D2, genome GCF_000507245.1 (Spirochaetota); 9 of 11 orthologous groups of one pathway present.

- IlvB, Acetolactate synthase large subunit (COG0028; EC 2.2.1.6): L21SP2_RS08985 (WP_024268192.1, 571 aa)
  2 pyruvate + H(+) = (2S)-2-acetolactate + CO2
- IlvH, Acetolactate synthase small subunit (COG0440; EC 2.2.1.6): L21SP2_RS08990 (WP_024268193.1, 179 aa)
  2 pyruvate + H(+) = (2S)-2-acetolactate + CO2
- IlvC, Ketol-acid reductoisomerase (COG0059; EC 1.1.1.86): L21SP2_RS18855 (WP_244437957.1, 270 aa), L21SP2_RS18860 (WP_244437958.1, 219 aa)
  (1) (2R)-2,3-dihydroxy-3-methylbutanoate + NADP(+) = (2S)-2-acetolactate + NADPH + H(+). (2) (2R,3R)-2,3-dihydroxy-3-methylpentanoate + NADP(+) = (S)-2-ethyl-2-hydroxy-3-oxobutanoate + NADPH + H(+)
- IlvD, Dihydroxyacid dehydratase (COG0129; EC 4.2.1.9): L21SP2_RS06015 (WP_081719486.1, 616 aa), L21SP2_RS13075 (WP_024269017.1, 565 aa)
  (2R)-2,3-dihydroxy-3-methylbutanoate = 3-methyl-2-oxobutanoate + H2O
- LeuA, Isopropylmalate synthase (COG0119; EC 2.3.3.13): L21SP2_RS06700 (WP_024267747.1, 525 aa), L21SP2_RS11320 (WP_024268657.1, 578 aa)
  3-methyl-2-oxobutanoate + acetyl-CoA + H2O = (2S)-2-isopropylmalate + CoA + H(+)
- LeuC, 3-isopropylmalate dehydratase large subunit (COG0065; EC 4.2.1.33): L21SP2_RS12720 (WP_024268945.1, 476 aa)
  (2R,3S)-3-isopropylmalate = (2S)-2-isopropylmalate
- LeuD, 3-isopropylmalate dehydratase small subunit (COG0066; EC 4.2.1.33): L21SP2_RS12715 (WP_024268944.1, 199 aa)
  (2R,3S)-3-isopropylmalate = (2S)-2-isopropylmalate
- IlvE, Branched-chain amino acid aminotransferase (COG0115; EC 2.6.1.42): L21SP2_RS00910 (WP_024266565.1, 364 aa), L21SP2_RS16365 (WP_024269701.1, 292 aa)
  L-leucine + 2-oxoglutarate = 4-methyl-2-oxopentanoate + L-glutamate
- AspB, Alanine aminotransferase (COG0436; EC 2.6.1.2): L21SP2_RS04445 (WP_024267305.1, 396 aa), L21SP2_RS06550 (WP_024267718.1, 431 aa), L21SP2_RS09300 (WP_041401439.1, 409 aa), L21SP2_RS18735 (WP_024266590.1, 288 aa)
  L-alanine + 2-oxoglutarate = pyruvate + L-glutamate
Not found in this genome: IlvA (COG1171), TyrB (COG1448)

Pathway or system: Isoleucine, leucine, valine biosynthesis.
